Organism: Atractosteus spatula. Proteins placed by automatic annotation (unreviewed entries).

Sub-pathway: AMP from adenine
Step 1 of 1: adenine phosphoribosyltransferase (EC 2.4.2.7). Genes: Aprt (GTO95_0007822, A0A8J7TDH1)
  AMP + diphosphate = 5-phospho-alpha-D-ribose 1-diphosphate + adenine [RHEA:16609]

Sub-pathway: AMP from adenosine
Step 1 of 1: adenosine kinase (EC 2.7.1.20). Genes: Adk (GTO95_0011444, A0A8J7T6L5)
  adenosine + ATP = AMP + ADP + H(+) [RHEA:20824]

Pathway: AMP biosynthesis via salvage pathway (purine metabolism) in Atractosteus spatula.
